Organism: Pseudosulfitobacter pseudonitzschiae SMR1, genome GCF_002222635.1 (Alphaproteobacteria); 1 of 3 orthologous groups of one pathway present.

- ThrC, Threonine synthase (COG0498; EC 4.2.3.1): SULPSESMR1_RS10680 (WP_089420801.1, 462 aa)
Not found in this genome: ThrB (COG0083), SrkA (COG2334)

Pathway or system: Threonine biosynthesis.
